Pathway: Mismatch repair - Nocardioides marmotae
KEGG pathway nmar03430
Organism: Nocardioides marmotae (Prokaryotes > Bacteria > Actinomycetota > Nocardioides)
Projected from a reference pathway through KEGG orthologs, so not all of it need apply to this organism.
Only part of this genome's gene assignments is listed here.
Class: Genetic Information Processing > Replication and repair

Genes:
ligA (HPC71_06585): NAD-dependent DNA ligase LigA [K01972; EC 6.5.1.2]
dnaE (HPC71_08110): DNA polymerase III subunit alpha [K02337; EC 2.7.7.7]
dnaN (HPC71_00020): DNA polymerase III subunit beta [K02338; EC 2.7.7.7]
holA (HPC71_14610): DNA polymerase III subunit delta [K02340; EC 2.7.7.7]
HPC71_01210: DNA polymerase III subunit delta' [K02341; EC 2.7.7.7]
HPC71_07675: DEDD exonuclease domain-containing protein [K02342; EC 2.7.7.7]
HPC71_00905: DNA polymerase III subunit gamma and tau [K02343; EC 2.7.7.7]
ssb (HPC71_06245): single-stranded DNA-binding protein [K03111]
HPC71_11760: single-stranded DNA-binding protein [K03111]
HPC71_20690: single-stranded DNA-binding protein [K03111]
HPC71_04855: exodeoxyribonuclease VII large subunit [K03601; EC 3.1.11.6]
HPC71_04850: exodeoxyribonuclease VII small subunit [K03602; EC 3.1.11.6]
HPC71_15755: ATP-dependent DNA helicase UvrD2 [K03657; EC 5.6.2.4]
HPC71_15775: ATP-dependent helicase [K03657; EC 5.6.2.4]
pcrA (HPC71_16935): DNA helicase PcrA [K03657; EC 5.6.2.4]
